Organism: Pelagibacterium lacus. Proteins placed by automatic annotation (unreviewed entries).

Member: 4-hydroxybenzoate polyprenyltransferase (EC 2.5.1.39). Genes: ubiA (DVH29_01430, A0A369W9F2)
  all-trans-octaprenyl diphosphate + 4-hydroxybenzoate = 4-hydroxy-3-(all-trans-octaprenyl)benzoate + diphosphate [RHEA:27782]
Member: 2-methoxy-6-polyprenyl-1,4-benzoquinol methylase (EC 2.1.1.201); demethylmenaquinone methyltransferase (EC 2.1.1.163). Genes: ubiE (DVH29_06615, A0A369WBJ4)
  a 2-methoxy-6-(all-trans-polyprenyl)benzene-1,4-diol + S-adenosyl-L-methionine = a 5-methoxy-2-methyl-3-(all-trans-polyprenyl)benzene-1,4-diol + S-adenosyl-L-homocysteine + H(+) [RHEA:28286]
  a 2-demethylmenaquinol + S-adenosyl-L-methionine = a menaquinol + S-adenosyl-L-homocysteine + H(+) [RHEA:42640]
Member: 3-demethylubiquinol 3-O-methyltransferase (EC 2.1.1.64); 2-polyprenyl-6-hydroxyphenol methylase (EC 2.1.1.222). Genes: ubiG (DVH29_09625, A0A369W676)
  a 3-demethylubiquinol + S-adenosyl-L-methionine = a ubiquinol + S-adenosyl-L-homocysteine + H(+) [RHEA:44380]
  a 3-(all-trans-polyprenyl)benzene-1,2-diol + S-adenosyl-L-methionine = a 2-methoxy-6-(all-trans-polyprenyl)phenol + S-adenosyl-L-homocysteine + H(+) [RHEA:31411]
Other members. Genes: DVH29_10880 (A0A369W570), DVH29_04700 (A0A369W5K0), ubiB (DVH29_06610, A0A369W7Y6)

Pathway: ubiquinone biosynthesis (cofactor biosynthesis) in Pelagibacterium lacus.
